EMBL GEMs Mycobacterium flavescens M6: Membrane Metabolism
Organism: Mycobacterium flavescens M6
12 reactions and 2 genes.
The model file names no subsystems; reactions are grouped by the subsystem or pathway that their identifiers have in BiGG, VMH, KEGG or MetaCyc, so a group may be only a fragment of its pathway.

1. FASm220
   3 H+ + (S)-Methylmalonyl-CoA + 2 Nicotinamide adenine dinucleotide phosphate - reduced + Arachidic acid → CO2 + Coenzyme A + H2O + 2 Nicotinamide adenine dinucleotide phosphate + Methyl behenic acid  (cytosol)
   Genes: WP_069415508.1

2. FASm240
   3 H+ + (S)-Methylmalonyl-CoA + 2 Nicotinamide adenine dinucleotide phosphate - reduced + Methyl behenic acid → CO2 + Coenzyme A + H2O + 2 Nicotinamide adenine dinucleotide phosphate + Dimethyl lignoceric acid  (cytosol)
   Genes: WP_069415508.1

3. FASm260
   3 H+ + (S)-Methylmalonyl-CoA + 2 Nicotinamide adenine dinucleotide phosphate - reduced + Dimethyl lignoceric acid → CO2 + Coenzyme A + H2O + 2 Nicotinamide adenine dinucleotide phosphate + Tri-methyl hexacosanoate  (cytosol)
   Genes: WP_069415508.1

4. FASm280
   3 H+ + (S)-Methylmalonyl-CoA + 2 Nicotinamide adenine dinucleotide phosphate - reduced + Tri-methyl hexacosanoate → CO2 + Coenzyme A + H2O + 2 Nicotinamide adenine dinucleotide phosphate + Tetra-methyl octacosanoate  (cytosol)
   Genes: WP_069415508.1

5. PDIMAS
   2 H+ + 2 Tetra-methyl octacosanoate + Phthiocerol A → 2 H2O + Phthiocerol dimycocerosate A (Mtb)  (cytosol)
   Genes: WP_069415454.1

6. ARACHTA
   Acyl carrier protein + Arachidyl coenzyme A ⇌ Coenzyme A + Eicosanoyl-ACP (n-C20:0)  (cytosol)

7. PREPTHS
   14 H+ + 2 Malonyl-CoA + 2 (S)-Methylmalonyl-CoA + 10 Nicotinamide adenine dinucleotide phosphate - reduced + Eicosanoyl-ACP (n-C20:0) → 2 CO2 + 4 Coenzyme A + 5 H2O + 10 Nicotinamide adenine dinucleotide phosphate + Phthiocerol precursor bound ACP  (cytosol)

8. PREPHACPH
   H2O + Phthiocerol precursor bound ACP → Acyl carrier protein + H+ + Phthiocerol precursor  (cytosol)

9. PREPTTA
   Acyl carrier protein + Phthiocerol precursor bound coenzyme A ⇌ Coenzyme A + Phthiocerol precursor bound ACP  (cytosol)

10. FACOALPREPH
   ATP + Coenzyme A + Phthiocerol precursor → AMP + Diphosphate + Phthiocerol precursor bound coenzyme A  (cytosol)
   Genes: WP_069415454.1

11. PHTHDLS
   H+ + Phthiocerol precursor → CO2 + Phthiodolone  (cytosol)

12. PHTHS
   S-Adenosyl-L-methionine + Nicotinamide adenine dinucleotide phosphate - reduced + Phthiodolone → S-Adenosyl-L-homocysteine + Nicotinamide adenine dinucleotide phosphate + Phthiocerol A  (cytosol)